Methionine Metabolism in Patulibacter minatonensis DSM 18081
Subsystem of EMBL GEMs Patulibacter minatonensis DSM 18081, a genome-scale metabolic model of Patulibacter minatonensis DSM 18081. It holds 17 reactions and 12 genes.
The model file names no subsystems; reactions are grouped by the subsystem or pathway that their identifiers have in BiGG, VMH, KEGG or MetaCyc, so a group may be only a fragment of its pathway.

reaction | equation | compartment | EC | gene rule | PMID
HSERTA: Homoserine O trans acetylase | Acetyl-CoA + L-Homoserine ⇌ CoA + O Acetyl L homoserine | cytosol | 2.3.1.31 | WP_026910157.1 or WP_026910158.1 | -
AHSERL2: O acetylhomoserine  thiol  lyase | Hydrogen sulfide + O Acetyl L homoserine → Acetate + H+ + L-Homocysteine | cytosol | 2.5.1.49 | WP_026910158.1 | -
AHCi: Adenosylhomocysteinase | S-Adenosyl-L-homocysteine + H2O ⇌ Adenosine + L-Homocysteine | cytosol | 3.3.1.1 | WP_026910856.1 or WP_026910859.1 | -
METS: Methionine synthase | 5-Methyltetrahydrofolate + L-Homocysteine → H+ + L-Methionine + 5,6,7,8-Tetrahydrofolate | cytosol | 2.1.1.13 | WP_026912906.1 or WP_084269748.1 or WP_084269749.1 | -
METAT: Methionine adenosyltransferase | ATP + H2O + L-Methionine → S-Adenosyl-L-methionine + Phosphate + Diphosphate | cytosol | 2.5.1.6 | WP_026912475.1 | -
CYTOM: Cytosine 5 methyltransferase | S-Adenosyl-L-methionine + Cytosine ⇌ S-Adenosyl-L-homocysteine + H+ + 5-Methylcytosine | cytosol | 2.1.1.37 | - | -
METGL: Methionine g lyase | H2O + L-Methionine → 2-Oxobutanoate + Ammonium + Methanethiol | cytosol | 4.4.1.11 | WP_036729968.1 | -
METOX1s: Methionine oxidation (spontaneous) | Hydrogen peroxide + L-Methionine → H2O + L-Methionine Sulfoxide | cytosol | - | none (spontaneous) | -
METSOXR1: L-methionine-S-oxide reductase | L-Methionine Sulfoxide + Reduced thioredoxin → H2O + L-Methionine + Oxidized thioredoxin | cytosol | 1.8.4.14 | WP_026910054.1 and WP_026911121.1 | -
METOX2s: Methionine oxidation 2 (spontaneous) | Hydrogen peroxide + L-Methionine → H2O + L-methionine-R-sulfoxide | cytosol | - | none (spontaneous) | -
METSOXR2: L-methionine-R-sulfoxide reductase | L-methionine-R-sulfoxide + Reduced thioredoxin → H2O + L-Methionine + Oxidized thioredoxin | cytosol | 1.8.4.14 | WP_026911872.1 or (WP_026910054.1 and WP_026911872.1) | -
METS_1: METS | 5-Methyltetrahydrofolate + L-Homocysteine → L-Methionine + 5,6,7,8-Tetrahydrofolate | cytosol | 2.1.1.13 | WP_084269748.1 or WP_084269749.1 | -
HSST: Homoserine O-succinyltransferase | L-Homoserine + Succinyl-CoA → CoA + O-Succinyl-L-homoserine | cytosol | 2.3.1.46 | - | -
SHSL1: O-succinylhomoserine lyase (L-cysteine) | L-Cysteine + O-Succinyl-L-homoserine → L-Cystathionine + H+ + Succinate | cytosol | 2.5.1.48 | WP_026910158.1 or WP_036729968.1 | -
CYSTGL: Cystathionine g lyase | L-Cystathionine + H2O → 2-Oxobutanoate + L-Cysteine + Ammonium | cytosol | 4.4.1.1 | WP_036729968.1 | -
SHSL2r: O-succinylhomoserine lyase (H2S) | Hydrogen sulfide + O-Succinyl-L-homoserine → H+ + L-Homocysteine + Succinate | cytosol | 2.5.1.48 | WP_026910158.1 or WP_036729968.1 | -
SHSL4r: O succinylhomoserine lyase  elimination   reversible | H2O + O-Succinyl-L-homoserine → 2-Oxobutanoate + H+ + Ammonium + Succinate | cytosol | 4.2.99.9 | WP_036729968.1 | -

Genes: WP_026910856.1, WP_026910859.1, WP_026910158.1, WP_036729968.1, WP_026910157.1, WP_026912475.1, WP_026912906.1, WP_084269748.1, WP_084269749.1, WP_026910054.1, WP_026911121.1, WP_026911872.1